Organism: Puma concolor. Proteins placed by automatic annotation (unreviewed entries).

Sub-pathway: phosphatidylcholine from phosphocholine
Step 1 of 2: choline-phosphate cytidylyltransferase (EC 2.7.7.15). Genes: PCYT1A (A0A6P6H0C3), PCYT1B (A0A6P6ITW0)
  phosphocholine + CTP + H(+) = CDP-choline + diphosphate [RHEA:18997]

Not placed at a step:
Member: phosphatidylethanolamine N-methyltransferase (EC 2.1.1.17); phosphatidyl-N-methylethanolamine N-methyltransferase (EC 2.1.1.71). Genes: PEMT (A0A6P6HL99)
  a 1,2-diacyl-sn-glycero-3-phosphoethanolamine + S-adenosyl-L-methionine = a 1,2-diacyl-sn-glycero-3-phospho-N-methylethanolamine + S-adenosyl-L-homocysteine + H(+) [RHEA:11164]
  a 1,2-diacyl-sn-glycero-3-phospho-N-methylethanolamine + S-adenosyl-L-methionine = a 1,2-diacyl-sn-glycero-3-phospho-N,N-dimethylethanolamine + S-adenosyl-L-homocysteine + H(+) [RHEA:32735]
  a 1,2-diacyl-sn-glycero-3-phospho-N,N-dimethylethanolamine + S-adenosyl-L-methionine = a 1,2-diacyl-sn-glycero-3-phosphocholine + S-adenosyl-L-homocysteine + H(+) [RHEA:32739]

Pathway: phosphatidylcholine biosynthesis (phospholipid metabolism) in Puma concolor.
